Organism: Marchantia polymorpha
Source: MapMan bin assignment (MapMan store resource 538)

Genes assigned to this bin (1):
- mapoly0072s0003

MapMan bin: Protein biosynthesis > aminoacyl-tRNA synthetase activities > phenylalanine-tRNA ligase
Identifier: 17.2.15
Parent bin: Protein biosynthesis > aminoacyl-tRNA synthetase activities
